Terpenoid backbone biosynthesis - Staphylothermus marinus
KEGG pathway smr00900
Organism: Staphylothermus marinus (Prokaryotes > Archaea > Thermoproteota > Staphylothermus)
Genes are placed on KEGG's reference pathway by orthology. The organism may not use every step.
Class: Metabolism > Metabolism of terpenoids and polyketides

[C5 isoprenoid biosynthesis, mevalonate pathway, archaea (module M00849, complete in this genome)]
1) Acetyl-CoA <=> Acetoacetyl-CoA. 2 Acetyl-CoA <=> CoA + Acetoacetyl-CoA (R00238, EC 2.3.1.9). Catalysed by acetyl-CoA C-acetyltransferase: Smar_1425.
2) Acetoacetyl-CoA + Acetyl-CoA => (S)-3-Hydroxy-3-methylglutaryl-CoA. (S)-3-Hydroxy-3-methylglutaryl-CoA + CoA <=> Acetyl-CoA + H2O + Acetoacetyl-CoA (R01978, EC 2.3.3.10). Catalysed by hydroxymethylglutaryl-CoA synthase: Smar_1335.
3) (S)-3-Hydroxy-3-methylglutaryl-CoA => (R)-Mevalonate. (R)-Mevalonate + CoA + 2 NADP+ <=> (S)-3-Hydroxy-3-methylglutaryl-CoA + 2 NADPH + 2 H+ (R02082, EC 1.1.1.34). Catalysed by hydroxymethylglutaryl-CoA reductase (NADPH): Smar_1337. Alternatively: (R)-Mevalonate + CoA + 2 NAD+ <=> (S)-3-Hydroxy-3-methylglutaryl-CoA + 2 NADH + 2 H+ (R02081, EC 1.1.1.88). Catalysed by hydroxymethylglutaryl-CoA reductase: Smar_0178.
4) (R)-Mevalonate => (R)-5-Phosphomevalonate. ATP + (R)-Mevalonate <=> ADP + (R)-5-Phosphomevalonate (R02245, EC 2.7.1.36). Catalysed by mevalonate kinase: Smar_0218.
5) (R)-5-Phosphomevalonate => trans-Anhydromevalonate 5-phosphate. (R)-5-Phosphomevalonate <=> trans-Anhydromevalonate 5-phosphate + H2O (R12894, EC 4.2.1.182). Catalysed by phosphomecalonate degydratase small subunit: Smar_0623; phosphomecalonate degydratase large subunit: Smar_0622.
6) trans-Anhydromevalonate 5-phosphate => Isopentenyl phosphate. trans-Anhydromevalonate 5-phosphate <=> Isopentenyl phosphate + CO2 (R12895, EC 4.1.1.126). Catalysed by flavin prenyltransferase: Smar_1127; anhydromevalonate phosphate decarboxylase: Smar_0621.
7) From the product of step 3: (R)-Mevalonate => (R)-Mevalonate 3-phosphate. Reaction R10779. No gene is listed for this step.
8) (R)-Mevalonate 3-phosphate => (R)-Mevalonate 3,5-bisphosphate. Reaction R10780. No gene is listed for this step.
9) (R)-Mevalonate 3,5-bisphosphate => Isopentenyl phosphate. Reaction R10781. No gene is listed for this step.
10) Isopentenyl phosphate => Isopentenyl diphosphate. ATP + Isopentenyl phosphate <=> ADP + Isopentenyl diphosphate (R10093, EC 2.7.4.26). Catalysed by isopentenyl phosphate kinase: Smar_0511.
11) Isopentenyl diphosphate <=> Dimethylallyl diphosphate (R01123, EC 5.3.3.2). Catalysed by isopentenyl-diphosphate Delta-isomerase: Smar_0822.

[C10-C20 isoprenoid biosynthesis, bacteria (module M00364, complete in this genome)]
1) Dimethylallyl diphosphate + Isopentenyl diphosphate => Geranyl diphosphate. Dimethylallyl diphosphate + Isopentenyl diphosphate <=> Diphosphate + Geranyl diphosphate (R01658, EC 2.5.1.1). Catalysed by geranylgeranyl diphosphate synthase, type I: Smar_0494.
2) Geranyl diphosphate + Isopentenyl diphosphate => trans,trans-Farnesyl diphosphate. Geranyl diphosphate + Isopentenyl diphosphate <=> Diphosphate + trans,trans-Farnesyl diphosphate (R02003, EC 2.5.1.10). Catalysed by geranylgeranyl diphosphate synthase, type I: Smar_0494.
3) trans,trans-Farnesyl diphosphate + Isopentenyl diphosphate => Geranylgeranyl diphosphate. trans,trans-Farnesyl diphosphate + Isopentenyl diphosphate <=> Diphosphate + Geranylgeranyl diphosphate (R02061, EC 2.5.1.29). Catalysed by geranylgeranyl diphosphate synthase, type I: Smar_0494.

[Further reactions]
  Geranylgeranyl diphosphate => tritrans,heptacis-Undecaprenyl diphosphate. Geranylgeranyl diphosphate + 7 Isopentenyl diphosphate <=> 7 Diphosphate + tritrans,heptacis-Undecaprenyl diphosphate (R09730, EC 2.5.1.89). Catalysed by tritrans,polycis-undecaprenyl-diphosphate synthase [geranylgeranyl-diphosphate specific]: Smar_1245.

[Modules complete in this genome]
  C10-C20 isoprenoid biosynthesis, bacteria (M00364)
  C10-C20 isoprenoid biosynthesis, archaea (M00365)
  C5 isoprenoid biosynthesis, mevalonate pathway, archaea (M00849)
